# Chromatin organisation > post-translational histone modification > histone deacetylation > HD1 histone deacetylase family

Organism: Micromonas commoda
Source: MapMan bin assignment (PLAZA 5.0)

Chromatin organisation > post-translational histone modification > histone deacetylation > HD1 histone deacetylase family > class-I histone deacetylase activities (6):
MCO02G223, MCO05G109, MCO09G838, MCO10G337, MCO13G549, MCO13G627

Chromatin organisation > post-translational histone modification > histone deacetylation > HD1 histone deacetylase family > class-II histone deacetylase (2):
- MCO07G471
- MCO10G368

Chromatin organisation > post-translational histone modification > histone deacetylation > HD1 histone deacetylase family > class-III histone deacetylase (2):
MCO13G209, MCO15G556

Identifier: 12.3.2.1
Parent bin: Chromatin organisation > post-translational histone modification > histone deacetylation
Child terms with annotated genes: Chromatin organisation > post-translational histone modification > histone deacetylation > HD1 histone deacetylase family > class-I histone deacetylase activities (6); Chromatin organisation > post-translational histone modification > histone deacetylation > HD1 histone deacetylase family > class-II histone deacetylase (2); Chromatin organisation > post-translational histone modification > histone deacetylation > HD1 histone deacetylase family > class-III histone deacetylase (2)
